A KEGG organism pathway
Organism: Candidatus Ecksteinia adelgidicola (Prokaryotes > Bacteria > other Gammaproteobacteria > unclassified Gammaproteobacteria)
Genes are placed on KEGG's reference pathway by orthology. The organism may not use every step.
Only part of this genome's gene assignments is listed here.

Reactions:
Cyclohexane-1-carboxylate => trans-4-Hydroxycyclohexanecarboxylate. Cyclohexane-1-carboxylate + 2 Reduced ferredoxin + Oxygen + 2 H+ <=> trans-4-Hydroxycyclohexanecarboxylate + 2 Oxidized ferredoxin + H2O (R13327, EC 1.14.15.40). Catalysed by ferredoxin, 2Fe-2S: fdx (F7X37_00267).

This pathway is Benzoate degradation - Candidatus Ecksteinia adelgidicola.
KEGG pathway eag00362
Class: Metabolism > Xenobiotics biodegradation and metabolism
